# Cellular respiration > oxidative phosphorylation > cytochrome c > CCM cytochrome c maturation system (system I) > apocytochrome-heme assembly complex > component CcmH

Organism: Fragaria vesca
Source: MapMan bin assignment (PLAZA 5.0)

Genes assigned to this bin (1):
- FvH4_6g31840

Identifier: 2.4.4.2.3.3
Parent bin: Cellular respiration > oxidative phosphorylation > cytochrome c > CCM cytochrome c maturation system (system I) > apocytochrome-heme assembly complex
